Nucleotide Salvage Pathway in Belnapia rosea CGMCC 1 10758
Subsystem of EMBL GEMs Belnapia rosea CGMCC 1 10758, a genome-scale metabolic model of Belnapia rosea CGMCC 1 10758. It holds 85 reactions and 61 genes.
The model file names no subsystems; reactions are grouped by the subsystem or pathway that their identifiers have in BiGG, VMH, KEGG or MetaCyc, so a group may be only a fragment of its pathway.

- Adenine + H+ + H2O → Hypoxanthine + Ammonium in the cytosol. Adenine deaminase (EC 3.5.4.2), encoded by WP_090561390.1 or WP_090563538.1.
- H2O + Hypoxanthine + Nicotinamide adenine dinucleotide → H+ + Nicotinamide adenine dinucleotide - reduced + Xanthine in the cytosol. Hypoxanthine dehydrogenase (EC 1.17.1.4), encoded by WP_090562458.1 or WP_090562459.1 or WP_090562511.1 or WP_090569386.1 or (WP_090562424.1 and WP_090566899.1 and WP_090569632.1).
- Phosphate + Xanthosine ⇌ Alpha-D-Ribose 1-phosphate + Xanthine in the cytosol. Purine-nucleoside phosphorylase (Xanthosine) (EC 2.4.2.1), no gene assigned.
- Guanosine + Phosphate ⇌ Guanine + Alpha-D-Ribose 1-phosphate in the cytosol. Purine-nucleoside phosphorylase (Guanosine) (EC 2.4.2.15), no gene assigned.
- Guanine + H+ + H2O → Ammonium + Xanthine in the cytosol. Guanine deaminase (EC 3.5.4.3), encoded by WP_090560478.1.
- H2O + Nicotinamide adenine dinucleotide + Xanthine → H+ + Nicotinamide adenine dinucleotide - reduced + Urate in the cytosol. Xanthine dehydrogenase (EC 1.17.1.4), encoded by WP_090562458.1 or WP_090562459.1 or WP_090562511.1 or WP_090564478.1 or WP_090569386.1 or (WP_090562424.1 and WP_090566899.1 and WP_090569632.1).
- 5-Phospho-alpha-D-ribose 1-diphosphate + Xanthine → Diphosphate + Xanthosine 5'-phosphate in the cytosol. Xanthine phosphoribosyltransferase (EC 2.4.2.8), encoded by WP_090565389.1.
- H2O + Xanthosine 5'-phosphate → Phosphate + Xanthosine in the cytosol. 5'-nucleotidase (XMP) (EC 3.1.3.5), encoded by WP_090569117.1.
- Guanine + 5-Phospho-alpha-D-ribose 1-diphosphate → GMP + Diphosphate in the cytosol. Guanine phosphoribosyltransferase (EC 2.4.2.8), encoded by WP_090565389.1 or WP_090568183.1.
- ATP + GMP ⇌ ADP + GDP in the cytosol. Guanylate kinase (GMP:ATP) (EC 2.7.4.8), encoded by WP_090565889.1.
- GMP + H2O → Guanosine + Phosphate in the cytosol. 5'-nucleotidase (GMP) (EC 3.1.3.5), encoded by WP_090569117.1.
- Deoxyguanosine + Phosphate ⇌ 2-Deoxy-D-ribose 1-phosphate + Guanine in the cytosol. Purine-nucleoside phosphorylase (Deoxyguanosine) (EC 2.4.2.4), no gene assigned.
- Phosphate + Uridine ⇌ Alpha-D-Ribose 1-phosphate + Uracil in the cytosol. Pyrimidine-nucleoside phosphorylase (uracil) (EC 2.4.2.3), no gene assigned.
- 5,6-dihydrouracil + Nicotinamide adenine dinucleotide ⇌ H+ + Nicotinamide adenine dinucleotide - reduced + Uracil in the cytosol. Dihydrouracil dehydrogenase (NAD) (EC 1.3.1.1), no gene assigned.
- H+ + Nicotinamide adenine dinucleotide - reduced + O2 + Uracil → Nicotinamide adenine dinucleotide + Ureidoacrylate peracid in the cytosol. Pyrimidine oxygenase, encoded by (WP_090561243.1 and WP_090564134.1) or (WP_090564134.1 and WP_090565097.1).
- H2O + Ureidoacrylate peracid → Carbamate + H+ + Peroxyaminoacrylate in the cytosol. Peroxyureidoacrylate hydrolase (EC 3.5.1.110), encoded by WP_090566250.1.
- Carbamate + 2 H+ → CO2 + Ammonium in the cytosol. Carbamate deaminase (EC 4.2.1.104), spontaneous (no gene).
- Nicotinamide adenine dinucleotide - reduced + Peroxyaminoacrylate → 3-Aminoacrylate + H2O + Nicotinamide adenine dinucleotide in the cytosol. Peroxyaminoacrylate reductase, encoded by WP_090566997.1.
- 3-Aminoacrylate + H+ + H2O → Malonate semialdehyde + Ammonium in the cytosol. 3-aminoacrylate hydrolase (EC 3.5.1.-), encoded by WP_090560668.1 or WP_090569378.1.
- H+ + Malonate semialdehyde + Nicotinamide adenine dinucleotide phosphate - reduced → 3-Hydroxypropanoate + Nicotinamide adenine dinucleotide phosphate in the cytosol. Malonic semialdehyde reductase (EC 1.1.1.298), encoded by WP_090564036.1 or WP_090564453.1.
- 5-Phospho-alpha-D-ribose 1-diphosphate + Uracil → Diphosphate + UMP in the cytosol. Uracil phosphoribosyltransferase (EC 2.4.2.9), encoded by WP_090560297.1.
- H2O + UMP → Phosphate + Uridine in the cytosol. 5'-nucleotidase (UMP) (EC 3.1.3.5), encoded by WP_090568084.1 or WP_090569117.1.
- ATP + UMP ⇌ ADP + UDP in the cytosol. UMP kinase (EC 2.7.4.4), encoded by WP_090562144.1 or WP_090565445.1.
- Hypoxanthine + 5-Phospho-alpha-D-ribose 1-diphosphate → IMP + Diphosphate in the cytosol. Hypoxanthine phosphoribosyltransferase (Hypoxanthine) (EC 2.4.2.8), encoded by WP_090565389.1.
- AMP + ATP ⇌ 2 ADP in the cytosol. Adenylate kinase (EC 2.7.4.3), encoded by WP_090570014.1.
- AMP + GTP ⇌ ADP + GDP in the cytosol. Adentylate kinase (GTP) (EC 2.7.4.4), encoded by WP_090570014.1.
- ATP → CAMP + Diphosphate in the cytosol. Adenylate cyclase (EC 4.6.1.1), no gene assigned.
- CAMP + H2O → AMP + H+ in the cytosol. 3',5'-cyclic-nucleotide phosphodiesterase (EC 3.1.4.53), encoded by WP_090561630.1 or WP_090562111.1.
- Adenine + 5-Phospho-alpha-D-ribose 1-diphosphate → AMP + Diphosphate in the cytosol. Adenine phosphoribosyltransferase (EC 2.4.2.8), encoded by WP_090568183.1.
- 2 ATP + H+ → P1,P4-Bis(5'-adenosyl) tetraphosphate + Diphosphate in the cytosol. Ap4A synthetase (EC 2.7.7), encoded by WP_090565198.1.
- P1,P4-Bis(5'-adenosyl) tetraphosphate + H2O → 2 ADP + 2 H+ in the cytosol. Ap4A hydrolase (EC 3.6.1.41), encoded by WP_090563974.1.
- ATP + H+ + H2O → ITP + Ammonium in the cytosol. ATP amine hydrolysis (spontaneous) (EC 3.5.4.18), spontaneous (no gene).
- AMP + ITP ⇌ ADP + IDP in the cytosol. Adentylate kinase (ITP), encoded by WP_090570014.1.
- H2O + ITP → H+ + IDP + Phosphate in the cytosol. Nucleoside-triphosphatase (ITP) (EC 3.6.1.5), encoded by WP_090568052.1.
- H2O + ITP → H+ + IMP + Diphosphate in the cytosol. Nucleoside triphosphate pyrophosphorylase (itp) (EC 3.6.1.8), encoded by WP_090560290.1.
- Cytosine + H+ + H2O → Ammonium + Uracil in the cytosol. Cytosine deaminase (EC 3.5.4.1), encoded by WP_090562775.1 or WP_090564590.1.
- ATP + CMP ⇌ ADP + CDP in the cytosol. Cytidylate kinase (CMP) (EC 2.7.4.25), encoded by WP_090565445.1.
- ATP + CDP ⇌ ADP + CTP in the cytosol. Nucleoside-diphosphate kinase (ATP:CDP) (EC 2.7.4.6), encoded by WP_090568871.1.
- CTP + H2O → CDP + H+ + Phosphate in the cytosol. Nucleoside-triphosphatase (CTP) (EC 3.6.1.5), encoded by WP_090568052.1.
- CDP + Reduced thioredoxin → DCDP + H2O + Oxidized thioredoxin in the cytosol. Ribonucleoside-diphosphate reductase (CDP) (EC 1.17.4.1), encoded by WP_090565879.1.
- ATP + DCMP ⇌ ADP + DCDP in the cytosol. Cytidylate kinase (dCMP) (EC 2.7.4.25), encoded by WP_090565445.1.
- ATP + DCDP ⇌ ADP + DCTP in the cytosol. Nucleoside-diphosphate kinase (ATP:dCDP) (EC 2.7.4.6), encoded by WP_090568871.1.
- DCTP + H+ + H2O → DUTP + Ammonium in the cytosol. DCTP deaminase (EC 3.5.4.13), encoded by WP_090563821.1.
- DUTP + H2O → DUMP + H+ + Diphosphate in the cytosol. DUTP diphosphatase (EC 3.6.1.23), encoded by WP_090568138.1.
- DUMP + H2O → Deoxyuridine + Phosphate in the cytosol. 5'-nucleotidase (dUMP) (EC 3.1.3.89), encoded by WP_090568084.1 or WP_090569117.1.
- ATP + Deoxyuridine → ADP + DUMP + H+ in the cytosol. Deoxyuridine kinase (ATP:Deoxyuridine) (EC 2.7.1.21), no gene assigned.
- DUMP + 5,10-Methylenetetrahydrofolate → 7,8-Dihydrofolate + DTMP in the cytosol. Thymidylate synthase (EC 2.1.1.45), encoded by WP_090563875.1.
- ATP + DTMP ⇌ ADP + DTDP in the cytosol. DTMP kinase (EC 2.7.4.9), encoded by WP_090562688.1.
- ATP + DTDP ⇌ ADP + DTTP in the cytosol. Nucleoside-diphosphate kinase (ATP:dTDP) (EC 2.7.4.6), encoded by WP_090568871.1.
- DTTP + H2O → DTMP + H+ + Diphosphate in the cytosol. Nucleoside triphosphate pyrophosphorylase (dttp) (EC 3.6.1.19), encoded by WP_090562699.1.
- DTMP + H2O → Phosphate + Thymidine in the cytosol. 5'-nucleotidase (dTMP) (EC 3.1.3.89), encoded by WP_090568084.1 or WP_090569117.1.
- ATP + Thymidine → ADP + DTMP + H+ in the cytosol. Thymidine kinase (ATP:thymidine) (EC 2.7.1.21), no gene assigned.
- ATP + DUMP ⇌ ADP + DUDP in the cytosol. Uridylate kinase (dUMP) (EC 2.7.4.9), encoded by WP_090565445.1.
- ATP + DUDP ⇌ ADP + DUTP in the cytosol. Nucleoside-diphosphate kinase (ATP:dUDP) (EC 2.7.4.6), encoded by WP_090568871.1.
- DCTP + H2O → DCMP + H+ + Diphosphate in the cytosol. Nucleoside triphosphate pyrophosphorylase (dctp) (EC 3.6.1.65), encoded by WP_090562699.1 or WP_090565825.1.
- DCMP + H2O → Deoxycytidine + Phosphate in the cytosol. 5'-nucleotidase (dCMP) (EC 3.1.3.89), encoded by WP_090569117.1.
- CTP + H2O → CMP + H+ + Diphosphate in the cytosol. Nucleoside triphosphate pyrophosphorylase (ctp) (EC 3.6.1.8), encoded by WP_090562699.1 or WP_090565825.1.
- 2 GTP → 2 Diphosphate + Cyclic diguanosine monophosphate in the cytosol. Diguanylate cyclase, encoded by WP_090560554.1 or WP_090561314.1 or WP_090561509.1 or WP_090561724.1 or WP_090561796.1 or WP_090562079.1 or WP_090563864.1 or WP_090564534.1 or WP_090565307.1 or WP_090567074.1 or WP_090567378.1.
- GTP + 2 H2O → GMP + 2 H+ + 2 Phosphate in the cytosol. GTP diphosphohydrolase (EC 3.6.1.5), encoded by WP_090561068.1.
- GTP + H+ + H2O → Ammonium + XTP in the cytosol. GTP amine hydrolysis (spontaneous), spontaneous (no gene).
- H2O + XTP → H+ + Diphosphate + Xanthosine 5'-phosphate in the cytosol. Nucleoside triphosphate pyrophosphorylase (xtp) (EC 3.6.1.66), encoded by WP_090560290.1.
- H2O + 5-Phosphoguanylyl(3->5)guanosine → 2 GMP + H+ in the cytosol. Linear diguanylate phosphodiesterase, no gene assigned.
- ATP + GDP ⇌ ADP + GTP in the cytosol. Nucleoside-diphosphate kinase (ATP:GDP) (EC 2.7.4.6), encoded by WP_090568871.1.
- ATP + UDP ⇌ ADP + UTP in the cytosol. Nucleoside-diphosphate kinase (ATP:UDP) (EC 2.7.4.6), encoded by WP_090568871.1.
- H2O + UTP → H+ + Diphosphate + UMP in the cytosol. Nucleoside triphosphate pyrophosphorylase (utp) (EC 3.6.1.8), encoded by WP_090562699.1.
- ATP + H+ + Nicotinate D-ribonucleotide ⇌ Deamino-NAD+ + Diphosphate in the cytosol. Nicotinate-nucleotide adenylyltransferase (EC 2.7.7.18), encoded by WP_090561460.1.
- CMP + H2O → Cytidine + Phosphate in the cytosol. 5'-nucleotidase (CMP) (EC 3.1.3.91), encoded by WP_090569117.1.
- AMP + H2O → Adenosine + Phosphate in the cytosol. 5'-nucleotidase (AMP) (EC 3.1.3.5), encoded by WP_090569117.1.
- Adenosine + ATP → ADP + AMP + H+ in the cytosol. Adenosine kinase (EC 2.7.1.74), encoded by WP_090570014.1.
- GTP + H2O → GDP + H+ + Phosphate in the cytosol. Nucleoside-triphosphatase (GTP) (EC 3.6.5.6), encoded by WP_090568052.1.
- GTP + H2O → GMP + H+ + Diphosphate in the cytosol. Nucleoside triphosphate pyrophosphorylase (gtp) (EC 3.6.1.8), encoded by WP_090562699.1.
- ATP + H2O → AMP + H+ + Diphosphate in the cytosol. Nucleoside triphosphate pyrophosphorylase (atp) (EC 3.6.1.8), encoded by WP_090562699.1.
- GTP + H2O → Guanosine + Inorganic triphosphate in the cytosol. Nucleoside triphosphate tripolyhydrolase, encoded by WP_090561844.1.
- ADP + Reduced thioredoxin → DADP + H2O + Oxidized thioredoxin in the cytosol. Ribonucleoside-diphosphate reductase (ADP) (EC 1.17.4.1), encoded by WP_090565879.1.
- ATP + DAMP ⇌ ADP + DADP in the cytosol. Deoxyadenylate kinase (EC 2.7.4.3), encoded by WP_090560617.1 or WP_090570014.1.
- ATP + DADP ⇌ ADP + DATP in the cytosol. Nucleoside-diphosphate kinase (ATP:dADP) (EC 2.7.4.6), encoded by WP_090568871.1.
- DATP + H2O → DAMP + H+ + Diphosphate in the cytosol. Nucleoside triphosphate pyrophosphorylase (datp) (EC 3.6.1.19), encoded by WP_090562699.1.
- DAMP + H2O → Deoxyadenosine + Phosphate in the cytosol. 5'-nucleotidase (dAMP) (EC 3.1.3.89), encoded by WP_090569117.1.
- GDP + Reduced thioredoxin → DGDP + H2O + Oxidized thioredoxin in the cytosol. Ribonucleoside-diphosphate reductase (GDP) (EC 1.17.4.1), encoded by WP_090565879.1.
- ATP + DGMP ⇌ ADP + DGDP in the cytosol. Deoxyguanylate kinase (dGMP:ATP) (EC 2.7.4.8), encoded by WP_090565889.1.
- ATP + DGDP ⇌ ADP + DGTP in the cytosol. Nucleoside-diphosphate kinase (ATP:dGDP) (EC 2.7.4.6), encoded by WP_090568871.1.
- DGTP + H2O → DGMP + H+ + Diphosphate in the cytosol. Nucleoside triphosphate pyrophosphorylase (dgtp) (EC 3.6.1.19), encoded by WP_090562699.1.
- DGMP + H2O → Deoxyguanosine + Phosphate in the cytosol. 5'-nucleotidase (dGMP) (EC 3.1.3.89), encoded by WP_090569117.1.
- DGTP + H2O → Deoxyguanosine + Inorganic triphosphate in the cytosol. Nucleoside triphosphate tripolyhydrolase (EC 3.1.5.1), encoded by WP_090561844.1 or WP_090566741.1.
- Reduced thioredoxin + UDP → DUDP + H2O + Oxidized thioredoxin in the cytosol. Ribonucleoside-diphosphate reductase (UDP) (EC 1.17.4.1), encoded by WP_090565879.1.